DNA replication - Desulfofustis limnaeus
KEGG pathway dlm03030
Organism: Desulfofustis limnaeus (Prokaryotes > Bacteria > Thermodesulfobacteriota > Desulfofustis)
The steps and any description are KEGG's general ones. This genome's genes are matched to them by orthology.
Class: Genetic Information Processing > Replication and repair

Genes:
  DPPLL_04320: DNA polymerase III subunit epsilon [K02342; EC 2.7.7.7]
  DPPLL_07590: DNA polymerase III subunit epsilon [K02342; EC 2.7.7.7]
  DPPLL_02120: hypothetical protein [K02337; EC 2.7.7.7]
  dnaE (DPPLL_18780): DNA-directed DNA polymerase [K02337; EC 2.7.7.7]
  dnaX (DPPLL_20890): DNA polymerase III subunit gamma/tau [K02343; EC 2.7.7.7]
  holB (DPPLL_00940): DNA polymerase III subunit delta' [K02341; EC 2.7.7.7]
  dnaN (DPPLL_34520): DNA polymerase III subunit beta [K02338; EC 2.7.7.7]
  dnaB (DPPLL_14810): replicative DNA helicase [K02314; EC 5.6.2.3]
  DPPLL_01050: hypothetical protein [K02316; EC 2.7.7.101]
  ssb-2 (DPPLL_15040): single-stranded DNA-binding protein [K03111]
  rnhB (DPPLL_10610): ribonuclease HII [K03470; EC 3.1.26.4]
  polA (DPPLL_04610): DNA polymerase [K02335; EC 2.7.7.7]
  ligA (DPPLL_29080): DNA ligase [K01972; EC 6.5.1.2]
